Pathway: ABC transporters - Bordetella holmesii ATCC 51541
KEGG pathway bho02010
Organism: Bordetella holmesii ATCC 51541 (Prokaryotes > Bacteria > Betaproteobacteria > Bordetella)
The steps and any description are KEGG's general ones. This genome's genes are matched to them by orthology.
Class: Environmental Information Processing > Membrane transport

The ATP-binding cassette (ABC) transporters form one of the largest known protein families, and are widespread in bacteria, archaea, and eukaryotes. They couple ATP hydrolysis to active transport of a wide variety of substrates such as ions, sugars, lipids, sterols, peptides, proteins, and drugs. The structure of a prokaryotic ABC transporter usually consists of three components; typically two integral membrane proteins each having six transmembrane segments, two peripheral proteins that bind and hydrolyze ATP, and a periplasmic (or lipoprotein) substrate-binding protein. Many of the genes for the three components form operons as in fact observed in many bacterial and archaeal genomes. On the other hand, in a typical eukaryotic ABC transporter, the membrane spanning protein and the ATP-binding protein are fused, forming a multi-domain protein with the membrane-spanning domain (MSD) and the nucleotide-binding domain (NBD).

Interactions and regulation (reference wiring, genes placed by orthology)
Sulfate/Thiosulfate is linked to the complex of cysA + cysW + cysT (relation type not given).
Orthophosphate is linked to the complex of pstB + pstA + pstS (relation type not given).
L-Glutamine is linked to the complex of D560_3674 [glnQ] + D560_3675 [glnP] + D560_3676 [glnH] (relation type not given).
Orthophosphoric monoester is linked to the complex of phnC + D560_0393 [phnE]/D560_0394 [phnE] + phnD (relation type not given).
Capsular polysaccharide is linked to the complex of D560_3631 [kpsM] + D560_3630 [kpsT] + D560_3629 [kpsE] (relation type not given).
Lipopolysaccharide is linked to the complex of D560_1870 [wzt] + D560_1869 [wzm] (relation type not given).
Taurine is linked to the complex of D560_3329 [tauC] + D560_3330 [tauA] (relation type not given).
Alkanesulfonate is linked to the complex of D560_0931 [ssuB] group (D560_0931 [ssuB], D560_0949 [ssuB], D560_1342 [ssuB], D560_3108 [ssuB]) + D560_0930 [ssuC] group (D560_0930 [ssuC], D560_0947 [ssuC], D560_0948 [ssuC], D560_3109 [ssuC]) + D560_0946 [ssuA] group (D560_0946 [ssuA], D560_1341 [ssuA], D560_3107 [ssuA], D560_0929 [ssuA]) (relation type not given).
Fe3+ is linked to the complex of D560_0547 [afuC] group (D560_0547 [afuC], D560_1322 [afuC], D560_2395 [afuC], D560_0609 [afuC], D560_3646 [afuC]) + D560_0544 [afuB] group (D560_0544 [afuB], D560_1323 [afuB], D560_2396 [afuB], D560_0611 [afuB], D560_3123 [afuB], D560_3645 [afuB]) + D560_0546 [afuA] group (D560_0546 [afuA], D560_1325 [afuA], D560_2399 [afuA], D560_0612 [afuA], D560_3644 [afuA], D560_3124 [afuA]) (relation type not given).
Molybdate is linked to the complex of D560_2957 [modC] + modB + modA (relation type not given).
L-Cystine is linked to the complex of D560_2253 [tcyC] + D560_2254 [tcyB] + D560_2255 [tcyA] (relation type not given).
L-Amino acid is linked to the complex of D560_1909 [aapP] + D560_1908 [aapM] + D560_1907 [aapQ] + D560_1906 [aapJ]/D560_1196 [aapJ] (relation type not given).
Lipoprotein is linked to the complex of lolD + D560_3918 [lolC_E_F] (relation type not given).
Putrescine is linked to the complex of D560_2551 [potI] + D560_2549 [potG] + D560_2548 [potF] + D560_2550 [potH] (relation type not given).
Lipopolysaccharide is linked to the complex of D560_1832 [lptB] + D560_1971 [lptG] + D560_2333 [lptF] (relation type not given).
Betaine/Choline/L-Proline is linked to the complex of proV + D560_0761 [proW] + D560_0762 [proX] (relation type not given).
L-Valine/L-Leucine/L-Isoleucine is linked to the complex of D560_1211 [livF] group (D560_1211 [livF], D560_1220 [livF], D560_1943 [livF], D560_2265 [livF], D560_3565 [livF], D560_2007 [livF], D560_2742 [livF], D560_3607 [livF], D560_0618 [livF], D560_3357 [livF], D560_3819 [livF], D560_0954 [livF], D560_0981 [livF]) + D560_2264 [livG] group (D560_2264 [livG], D560_1210 [livG], D560_3820 [livG], D560_1432 [livG], D560_1942 [livG], D560_3566 [livG], D560_1215 [livG], D560_0955 [livG], D560_0980 [livG], D560_0619 [livG], D560_3359 [livG], D560_2008 [livG], D560_2741 [livG], D560_3608 [livG]) + D560_3567 [livH] group (D560_3567 [livH], D560_2264 [livG], D560_1210 [livG], D560_3820 [livG], D560_1217 [livM], D560_1429 [livM], D560_1941 [livM], D560_2269 [livM], D560_2009 [livM], D560_2740 [livM], D560_3609 [livM], D560_3362 [livM], D560_0956 [livM], D560_0979 [livM]) + D560_1430 [livH] group (D560_1430 [livH], D560_1940 [livH], D560_2263 [livH], D560_0622 [livH], D560_2273 [livH], D560_3567 [livH], D560_1209 [livH], D560_1216 [livH], D560_0957 [livH], D560_0978 [livH], D560_3363 [livH], D560_2012 [livH], D560_2739 [livH], D560_3610 [livH]) + D560_1433 [livK] group (D560_1433 [livK], D560_1939 [livK], D560_2262 [livK], D560_0623 [livK], D560_0900 [livK], D560_2275 [livK], D560_3568 [livK], D560_1208 [livK], D560_1219 [livK], D560_0960 [livK], D560_0977 [livK], D560_3356 [livK], D560_3823 [livK], D560_3256 [livK], D560_2013 [livK], D560_2336 [livK], D560_2738 [livK], D560_3611 [livK], D560_3621 [livK]) (relation type not given).
D-Methionine is linked to the complex of D560_0663 [metN] + D560_0662 [metI] + D560_0661 [metQ]/D560_1813 [metQ]/D560_3598 [metQ] (relation type not given).
Glutathione is linked to the complex of D560_2357 [gsiA] + gsiD + D560_2359 [gsiC] + D560_2358 [gsiB] (relation type not given).
Phospholipid is linked to the complex of D560_1587 [mlaF]/D560_1290 [mlaF] + D560_1585 [mlaE]/D560_1291 [mlaE] + D560_1581 [mlaC] + D560_1583 [mlaD]/D560_1289 [mlaD] (relation type not given).
Adenosine/Inosine/Uridine is linked to D560_0462 [bmpA] (relation type not given).
Fe2+/Manganese is linked to the complex of D560_0048 [sitB] + D560_0050 [sitD] + D560_0049 [sitC] + D560_0047 [sitA] (relation type not given).
Biotin is linked to the complex of D560_2260 [bioN] + D560_2259 [bioM] + D560_2261 [bioY] (relation type not given).
Biotin is linked to D560_2261 [bioY] (relation type not given).
sn-Glycerol 3-phosphate is linked to the complex of D560_3619 [ugpC] + D560_3618 [ugpE] + D560_3617 [ugpA] + D560_3615 [ugpB] (relation type not given).

Genes
D560_2503: sulfate ABC transporter, sulfate-binding family protein [K23163]
cysT (D560_2504): sulfate ABC transporter, permease protein CysT [K02046]
cysW (D560_2505): sulfate ABC transporter, permease protein CysW [K02047]
cysA (D560_2506): sulfate ABC transporter, ATP-binding family protein [K02045; EC 7.3.2.3]
D560_3330: ABC transporter, substrate-binding, aliphatic sulfonates family protein [K15551]
D560_3329: binding--dependent transport system inner membrane component family protein [K15552]
D560_0946: NMT1-like family protein [K15553]
D560_1341: NMT1-like family protein [K15553]
D560_3107: NMT1-like family protein [K15553]
D560_0929: NMT1-like family protein [K15553]
D560_0930: binding--dependent transport system inner membrane component family protein [K15554]
D560_0947: binding--dependent transport system inner membrane component family protein [K15554]
D560_0948: binding--dependent transport system inner membrane component family protein [K15554]
D560_3109: binding--dependent transport system inner membrane component family protein [K15554]
D560_0931: ABC transporter family protein [K15555; EC 7.6.2.14]
D560_0949: ABC transporter family protein [K15555; EC 7.6.2.14]
D560_1342: ABC transporter family protein [K15555; EC 7.6.2.14]
D560_3108: ABC transporter family protein [K15555; EC 7.6.2.14]
modA (D560_2955): molybdate ABC transporter, periplasmic molybdate-binding protein [K02020]
modB (D560_2956): molybdate ABC transporter, permease protein [K02018]
D560_2957: ABC transporter family protein [K02017; EC 7.3.2.5]
D560_0546: bacterial extracellular solute-binding family protein [K02012]
D560_1325: bacterial extracellular solute-binding family protein [K02012]
D560_2399: putative 2-aminoethylphosphonate ABC transporter, periplasmic 2-aminoethylphosphonate-binding protein [K02012]
D560_0612: bacterial extracellular solute-binding family protein [K02012]
D560_3644: putative iron binding protein [K02012]
D560_3124: bacterial extracellular solute-binding family protein [K02012]
D560_0544: binding--dependent transport system inner membrane component family protein [K02011]
D560_1323: binding--dependent transport system inner membrane component family protein [K02011]
D560_2396: putative 2-aminoethylphosphonate ABC transporter, permease protein [K02011]
D560_0611: binding--dependent transport system inner membrane component family protein [K02011]
D560_3123: binding--dependent transport system inner membrane component family protein [K02011]
D560_3645: binding--dependent transport system inner membrane component family protein [K02011]
D560_0547: ABC transporter family protein [K02010; EC 7.2.2.7]
D560_1322: ABC transporter family protein [K02010; EC 7.2.2.7]
D560_2395: putative 2-aminoethylphosphonate ABC transporter, ATP-binding protein [K02010; EC 7.2.2.7]
D560_0609: ABC transporter family protein [K02010; EC 7.2.2.7]
D560_3646: ABC transporter family protein [K02010; EC 7.2.2.7]
D560_2548: bacterial extracellular solute-binding family protein [K11073]
D560_2551: binding--dependent transport system inner membrane component family protein [K11074]
D560_2550: binding--dependent transport system inner membrane component family protein [K11075]
D560_2549: polyamine ABC transporter, ATP-binding family protein [K11076; EC 7.6.2.16]
D560_0762: substrate binding domain of ABC-type glycine betaine transport system family protein [K02002]
D560_0761: binding--dependent transport system inner membrane component family protein [K02001]
proV (D560_0760): glycine betaine/L-proline transport ATP binding subunit [K02000; EC 7.6.2.9]
D560_1581: putative signal peptide protein [K07323]
D560_1583: putative virulence protein transporter [K02067]
D560_1289: mce related family protein [K02067]
D560_1585: hypothetical protein [K02066]
D560_1291: hypothetical protein [K02066]
D560_1587: ABC transporter family protein [K02065]
D560_1290: ABC transporter family protein [K02065]
D560_0462: basic membrane family protein [K07335]
D560_3615: bacterial extracellular solute-binding family protein [K05813]
D560_3617: binding--dependent transport system inner membrane component family protein [K05814]
D560_3618: binding--dependent transport system inner membrane component family protein [K05815]
D560_3619: ABC transporter family protein [K05816; EC 7.6.2.10]
pstS (D560_3143): phosphate ABC transporter, phosphate-binding protein PstS [K02040]
pstA (D560_3144): phosphate ABC transporter, permease protein PstA [K02038]
pstB (D560_3145): phosphate ABC transporter, ATP-binding protein [K02036; EC 7.3.2.1]
phnD (D560_0391): phosphate/phosphite/phosphonate ABC transporter, periplasmic binding family protein [K02044]
D560_0393: phosphonate ABC transporter, permease protein PhnE [K02042]
D560_0394: phosphonate ABC transporter, permease protein PhnE [K02042]
phnC (D560_0392): phosphonate ABC transporter, ATP-binding protein [K02041; EC 7.3.2.2]
D560_3676: bacterial extracellular solute-binding s, 3 family protein [K10036]
D560_3675: amino ABC transporter, permease, 3-TM region, His/Glu/Gln/Arg/opine family domain protein [K10037]
D560_3674: ABC transporter family protein [K10038; EC 7.4.2.1]
D560_1906: bacterial extracellular solute-binding s, 3 family protein [K09969]
D560_1196: bacterial extracellular solute-binding s, 3 family protein [K09969]
D560_1907: amino ABC transporter, permease, 3-TM region, His/Glu/Gln/Arg/opine family domain protein [K09970]
D560_1908: amino ABC transporter, permease, 3-TM region, His/Glu/Gln/Arg/opine family domain protein [K09971]
D560_1909: hypothetical protein [K09972; EC 7.4.2.1]
D560_2255: bacterial extracellular solute-binding s, 3 family protein [K02424]
D560_2254: amino ABC transporter, permease, 3-TM region, His/Glu/Gln/Arg/opine family domain protein [K10009]
D560_2253: ABC transporter family protein [K10010; EC 7.4.2.1]
D560_1433: putative substrate binding protein of ABC transporter system [K01999]
D560_1939: periplasmic binding domain protein [K01999]
D560_2262: receptor ligand binding region family protein [K01999]
D560_0623: receptor ligand binding region family protein [K01999]
D560_0900: periplasmic binding domain protein [K01999]
D560_2275: branched-chain amino acid ABC transporter, periplasmic branched-chain amino acid-binding protein [K01999]
D560_3568: periplasmic binding domain protein [K01999]
D560_1208: receptor ligand binding region family protein [K01999]
D560_1219: periplasmic binding family protein [K01999]
D560_0960: periplasmic binding domain protein [K01999]
D560_0977: receptor ligand binding region family protein [K01999]
D560_3356: receptor ligand binding region family protein [K01999]
D560_3823: receptor ligand binding region family protein [K01999]
D560_3256: receptor ligand binding region family protein [K01999]
D560_2013: receptor ligand binding region family protein [K01999]
D560_2336: periplasmic binding domain protein [K01999]
D560_2738: receptor ligand binding region family protein [K01999]
D560_3611: leucine-, isoleucine-, valine-, threonine-, and alanine-binding protein [K01999]
D560_3621: leucine-, isoleucine-, valine-, threonine-, and alanine-binding protein [K01999]
D560_1430: branched-chain amino acid transport system / permease component family protein [K01997]
D560_1940: branched-chain amino acid transport system / permease component family protein [K01997]
D560_2263: branched-chain amino acid transport system / permease component family protein [K01997]
D560_0622: branched-chain amino acid transport system / permease component family protein [K01997]
D560_2273: branched-chain amino acid transport system / permease component family protein [K01997]
D560_3567: branched-chain amino acid transport system / permease component family protein [K01997, K01998]
D560_1209: branched-chain amino acid transport system / permease component family protein [K01997]
D560_1216: branched-chain amino acid transport system / permease component family protein [K01997]
D560_0957: branched-chain amino acid transport system / permease component family protein [K01997]
D560_0978: branched-chain amino acid transport system / permease component family protein [K01997]
D560_3363: branched-chain amino acid transport system / permease component family protein [K01997]
D560_2012: branched-chain amino acid transport system / permease component family protein [K01997]
D560_2739: branched-chain amino acid transport system / permease component family protein [K01997]
D560_3610: branched-chain amino acid transport system / permease component family protein [K01997]
D560_2264: branched-chain amino acid transport system / permease component family protein [K01995, K01998]
D560_1210: branched-chain amino acid transport system / permease component family protein [K01995, K01998]
D560_3820: branched-chain amino acid transport system / permease component family protein [K01995, K01998]
D560_1217: branched-chain amino acid transport system / permease component family protein [K01998]
D560_1429: branched-chain amino acid transport system / permease component family protein [K01998]
D560_1941: branched-chain amino acid transport system / permease component family protein [K01998]
D560_2269: branched-chain amino acid transport system / permease component family protein [K01998]
D560_2009: branched-chain amino acid transport system / permease component family protein [K01998]
D560_2740: branched-chain amino acid transport system / permease component family protein [K01998]
D560_3609: branched-chain amino acid transport system / permease component family protein [K01998]
D560_3362: branched-chain amino acid transport system / permease component family protein [K01998]
D560_0956: branched-chain amino acid transport system / permease component family protein [K01998]
D560_0979: branched-chain amino acid transport system / permease component family protein [K01998]
D560_1432: ABC transporter family protein [K01995]
D560_1942: ABC transporter family protein [K01995]
D560_3566: ABC transporter family protein [K01995]
D560_1215: ABC transporter family protein [K01995]
D560_0955: ABC transporter family protein [K01995]
D560_0980: ABC transporter family protein [K01995]
D560_0619: ABC transporter family protein [K01995]
D560_3359: ABC transporter family protein [K01995]
D560_2008: ABC transporter family protein [K01995]
D560_2741: ABC transporter family protein [K01995]
D560_3608: ABC transporter family protein [K01995]
D560_1211: ABC transporter family protein [K01996]
D560_1220: ABC transporter family protein [K01996]
D560_1943: ABC transporter family protein [K01996]
D560_2265: ABC transporter family protein [K01996]
D560_3565: ABC transporter family protein [K01996]
D560_2007: ABC transporter family protein [K01996]
D560_2742: ABC transporter family protein [K01996]
D560_3607: ABC transporter family protein [K01996]
D560_0618: ABC transporter family protein [K01996]
D560_3357: ABC transporter family protein [K01996]
D560_3819: ABC transporter family protein [K01996]
D560_0954: ABC transporter family protein [K01996]
D560_0981: ABC transporter family protein [K01996]
D560_0661: lipo, YaeC family protein [K02073]
D560_1813: lipo, YaeC family protein [K02073]
D560_3598: NLPA lipofamily protein [K02073]
D560_0662: binding--dependent transport system inner membrane component family protein [K02072]
D560_0663: ABC transporter family protein [K02071]
D560_2358: bacterial extracellular solute-binding s, 5 Middle family protein [K13889]
D560_2359: glutathione transport system permease protein gsiC [K13890]
gsiD (D560_2360): glutathione transport system permease protein gsiD [K13891]
D560_2357: nickel import ATP-binding protein NikE [K13892]
D560_0047: periplasmic solute binding family protein [K11604]
D560_0049: fecCD transport family protein [K11605]
D560_0050: ABC 3 transport family protein [K11606]
D560_0048: ABC transporter family protein [K11607]
D560_2261: bioY family protein [K03523]
D560_2260: cobalt transport family protein [K16783]
D560_2259: ABC transporter family protein [K16784; EC 7.6.2.-]
D560_3629: putative capsule polysaccharide export inner-membrane protein [K10107]
D560_3631: ABC-2 type transporter family protein [K09688]
D560_3630: putative capsule polysaccharide exporter, ATP-binding protein [K09689; EC 7.6.2.12]
D560_1869: ABC-2 type transporter family protein [K09690]
D560_1870: ABC transporter family protein [K09691; EC 7.5.2.14]
D560_3918: liporeleasing system, transmembrane, LolC/E family protein [K09808]
lolD (D560_3917): lipo-releasing system ATP-binding protein LolD [K09810; EC 7.6.2.-]
D560_2333: putative permease YjgP/YjgQ family protein [K07091]
D560_1971: putative permease YjgP/YjgQ family protein [K11720]
D560_1832: ABC transporter family protein [K06861; EC 7.5.2.5]
D560_1904: ftsX-like permease family protein [K09811]
ftsE (D560_1905): cell division ATP-binding protein FtsE [K09812]
msbA (D560_2575): lipid A export permease/ATP-binding protein MsbA [K11085; EC 7.5.2.6]
D560_2782: ABC transporter family protein [K24821]
D560_0787: ABC transporter family protein [K12541]
D560_1846: ABC transporter family protein [K16012]
cydD (D560_1844): thiol reductant ABC exporter, CydD subunit [K16013]
D560_0990: ABC transporter family protein [K05685; EC 7.6.2.-]
